L-tyrosine biosynthesis in Alishewanella aestuarii B11

Class: Amino-acid biosynthesis. Proteins placed by automatic annotation (unreviewed entries).

Other members. Genes: AEST_28500 (J2ICB7)
